A KEGG organism pathway
Organism: Sulfitobacter dubius (Prokaryotes > Bacteria > Alphaproteobacteria > Sulfitobacter)
The steps and any description are KEGG's general ones. This genome's genes are matched to them by orthology.
Only part of this genome's gene assignments is listed here.

Reactions
- 1-Hydroxymethylnaphthalene => 1-Naphthaldehyde. 1-Hydroxymethylnaphthalene + NAD+ <=> 1-Naphthaldehyde + NADH + H+ (R06917, EC 1.1.1.1). Catalysed by S-(hydroxymethyl)glutathione dehydrogenase / alcohol dehydrogenase: R1T39_00125.
- (2-Naphthyl)methanol => 2-Naphthaldehyde. (2-Naphthyl)methanol + NAD+ <=> 2-Naphthaldehyde + NADH + H+ (R06927, EC 1.1.1.1). Catalysed by S-(hydroxymethyl)glutathione dehydrogenase / alcohol dehydrogenase: R1T39_00125.

This pathway is Naphthalene degradation - Sulfitobacter dubius.
KEGG pathway sdub00626
Class: Metabolism > Xenobiotics biodegradation and metabolism
